Histidine biosynthesis in Simkaniaceae bacterium

Genome GCA_018399055.1 (Chlamydiota); 1 of 11 orthologous groups present.

- PrsA, Phosphoribosylpyrophosphate synthetase (COG0462; EC 2.7.6.1): KFB95_08350 (QVL55311.1, 310 aa)
Not found in this genome: HisG (COG0040), HisI2 (COG0140), HisI1 (COG0139), HisA (COG0106), HisF (COG0107), HisH (COG0118), HisB2 (COG0131), HisB1/GmhB (COG0241), HIS2 (COG1387), HisD (COG0141)
